# Purine Degradation (SMP0451558, PW468762)

Organism: Escherichia coli (strain SMS-3-5 / SECEC)
Category: Metabolite Pathway / Metabolic
Propagated by homology from SMP0001901

## Description
Pseudouridine is phosphorylated by interacting with atp and a psuK resulting in the release of an ADP, a hydrogen ion and a pseudouridine 5'-phosphate. The latter compound then reacts with water through a pseudouridine 5'-phosphate glycosidase resulting in the release of a uracil and D-ribofuranose 5-phosphate

## Compounds and other labels in the diagram
Adenosine diphosphate; Adenosine triphosphate; D-ribofuranose 5-phosphate 	; Hydrogen Ion; Phosphate; Pseudouridine; Pseudouridine 5'-phosphate; Uracil; Uridine 5'-monophosphate; Water